CTP biosynthesis via salvage pathway in Thermus arciformis

Class: Pyrimidine metabolism. Proteins placed by automatic annotation (unreviewed entries).

Sub-pathway: CTP from cytidine
Step 1 of 3: uridine/cytidine kinase (EC 2.7.1.48). Genes: udk (SAMN04488243_12132, A0A1G7HSM3)
  uridine + ATP = UMP + ADP + H(+) [RHEA:16825]
  cytidine + ATP = CMP + ADP + H(+) [RHEA:24674]
